# Phytohormone action > abscisic acid > perception and signalling > perception modulator (SOAR)

Organism: Tarenaya hassleriana
Source: MapMan bin assignment (PLAZA 5.0)

Genes assigned to this bin (2):
- THA.LOC104815916
- THA.LOC104811171

Identifier: 11.1.2.7
Parent bin: Phytohormone action > abscisic acid > perception and signalling
